Organism: Eragrostis tef

Inferred computationally, by protein orthology, from the curated rice pathway; names of forms and residue numbers follow that pathway's proteins.

Steps, following the curated links (steps without a link are placed after those that make their inputs):

Step 1: Conversion of InsP3 into InsP4
Inputs: I(3,4,6)P3 + ATP
Outputs: I(3,4,5,6)P4 + ADP
Location: cytosol
Enzyme or catalyst: ITPK, inositol-1,3,4-trisphosphate 5-kinase activity (EC 2.7.1.159)
Where:
  I(3,4,6)P3 = 1D-myo-inositol 3,4,6-trisphosphate
  I(3,4,5,6)P4 = 1D-myo-inositol 3,4,5,6-tetrakisphosphate(8-)
  ITPK = any of Homologues of ITPK1, Homologues of ITPK2, Homologues of ITPK3, Homologues of ITPK4, Homologues of ITPK6
  Homologues of ITPK1 = any of Et_1A_006576, Et_1B_011440
  Homologues of ITPK2 = any of Et_4A_034758, Et_4B_038909
  Homologues of ITPK3 = any of Et_4B_037821, Et_4A_033669
  Homologues of ITPK4 = any of Et_1B_013696, Et_1A_008802, Et_1A_005778
  Homologues of ITPK6 = any of Et_2B_020745, Et_2A_016711
Leads to: step 2

Step 2: Conversion of InsP4 into InsP5
Inputs: I(3,4,5,6)P4 + ATP
Outputs: I(1,3,4,5,6)P5 + ADP
Location: cytosol
Enzyme or catalyst: ITPK, inositol-3,4,5,6-tetrakisphosphate 1-kinase activity (EC 2.7.1.134)
Where:
  I(1,3,4,5,6)P5 = myo-inositol 1,3,4,5,6-pentakisphosphate(10-)
Leads to: step 3

Step 3: Conversion of InsP5 to phytate
Inputs: I(1,3,4,5,6)P5 + ATP
Outputs: IP6 + ADP
Location: cytosol
Enzyme or catalyst: Homologues of IPK2, inositol-1,2,3,4,6-pentakisphosphate 5-kinase activity (EC 2.7.1.140)
Where:
  IP6 = myo-inositol hexakisphosphate(12-)
  Homologues of IPK2 = any of Et_1A_005649, Et_1B_010541

Step 4: Conversion of Glu-6P into Inositol-3P
Inputs: Glc6P
Outputs: I3P
Location: cytosol
Enzyme or catalyst: Homologues of MIPS1, inositol-3-phosphate synthase activity (EC 5.5.1.4)
Where:
  Glc6P = D-glucopyranose 6-phosphate
  I3P = 1D-myo-inositol 3-phosphate
  Homologues of MIPS1 = any of Et_4B_038712, Et_4A_034577
Leads to: step 5

Step 5: Conversion of Inositol-3P into InsP2
Inputs: I3P + ATP
Outputs: I(3,4)P2 + ADP
Location: cytosol
Enzyme or catalyst: Homologues of 2-PGK, obsolete 2-phosphoglycerate kinase activity (EC 2.7.2)
Where:
  I(3,4)P2 = 1D-myo-inositol 3,4-bisphosphate
  Homologues of 2-PGK = any of Et_1B_013037, Et_1A_008281

Step 6: Conversion of Inositol-3P into Myo-Inositol
Inputs: I3P + H2O
Outputs: Ins + Pi
Location: cytosol
Enzyme or catalyst: Homologues of IMP-1, inositol monophosphate 1-phosphatase activity (EC 3.1.3.25)
Where:
  Ins = myo-inositol
  Homologues of IMP-1 = any of Et_4B_037242, Et_4A_033076

Members (19): Et_1A_005649, Et_1A_005778, Et_1A_006576, Et_1A_008281, Et_1A_008802, Et_1B_010541, Et_1B_011440, Et_1B_013037, Et_1B_013696, Et_2A_016711, Et_2B_020745, Et_4A_033076, Et_4A_033669, Et_4A_034577, Et_4A_034758, Et_4B_037242, Et_4B_037821, Et_4B_038712, Et_4B_038909

Pathway: Phytic acid biosynthesis (lipid-independent)
Plant Reactome R-ETE-1119434; GO: obsolete myo-inositol hexakisphosphate biosynthetic process, lipid-independent (GO:0033548)

Part of: Phytic acid biosynthesis